# Nucleotide metabolism > deoxynucleotides > catabolism > dCMP deaminase

Organism: Lolium perenne
Source: MapMan bin assignment (PLAZA 5.0)

Genes assigned to this bin (1):
- V3.Lp_chr3_0G16584

Identifier: 6.3.3.1
Parent bin: Nucleotide metabolism > deoxynucleotides > catabolism
